EMBL GEMs Hyunsoonleella jejuensis DSM 21035: Murein Biosynthesis
Organism: Hyunsoonleella jejuensis DSM 21035
9 reactions and 4 genes.
The model file names no subsystems; reactions are grouped by the subsystem or pathway that their identifiers have in BiGG, VMH, KEGG or MetaCyc, so a group may be only a fragment of its pathway.

1. Murein D,D-carboxypeptidase (murein5p3p) (periplasm) (MDDCP5pp), EC 3.4.16.4
   H2O + Two linked disacharide pentapeptide and tripeptide murein units (uncrosslinked, middle of chain) => D-Alanine + Two linked disacharide tetrapeptide and tripeptide murein units (uncrosslinked, middle of chain)  (periplasm)

2. Murein polymerizing transglycosylase (MPTG)
   2 Undecaprenyl-diphospho-N-acetylmuramoyl-(N-acetylglucosamine)-L-ala-D-glu-meso-2,6-diaminopimeloyl-D-ala-D-ala [cytosol] => 2 H+ [cytosol] + 2 Undecaprenyl diphosphate [cytosol] + Two linked disacharide pentapeptide murein units (uncrosslinked, middle of chain) [periplasm]
   Genes: WP_092574360.1 or WP_092575020.1 or WP_092576342.1

3. Murein crosslinking transpeptidase 1A:(A2pm->D-ala) (periplasm) (MCTP1App)
   Two linked disacharide pentapeptide murein units (uncrosslinked, middle of chain) => D-Alanine + Two disacharide linked murein units, pentapeptide crosslinked tetrapeptide (A2pm->D-ala) (middle of chain)  (periplasm)
   Genes: WP_092580942.1

4. Murein D,D-carboxypeptidase (murein5px4p) (periplasm) (MDDCP1pp), EC 3.4.16.4
   H2O + Two disacharide linked murein units, pentapeptide crosslinked tetrapeptide (A2pm->D-ala) (middle of chain) => D-Alanine + Two disacharide linked murein units, tetrapeptide corsslinked tetrapeptide (A2pm->D-ala) (middle of chain)  (periplasm)

5. Murein crosslinking transpeptidase 1B:(A2pm->A2pm) (periplasm) (MCTP1Bpp)
   Two linked disacharide pentapeptide murein units (uncrosslinked, middle of chain) => D-Alanyl-D-alanine + Two disacharide linked murein units, pentapeptide corsslinked tripeptide (A2pm->A2pm) (middle of chain)  (periplasm)
   Genes: WP_092580942.1

6. Murein L,D-carboxypeptidase (murein5px3p) (periplasm) (MLDCP3App), EC 3.4.17.13
   H2O + Two disacharide linked murein units, pentapeptide corsslinked tripeptide (A2pm->A2pm) (middle of chain) => D-Alanyl-D-alanine + Two disacharide linked murein units, tripeptide crosslinked tripeptide (A2pm->A2pm) (middle of chain)  (periplasm)

7. Murein polymerizing transglycosylase 2 (three linked units) (MPTG2)
   Undecaprenyl-diphospho-N-acetylmuramoyl-(N-acetylglucosamine)-L-ala-D-glu-meso-2,6-diaminopimeloyl-D-ala-D-ala [cytosol] + Two linked disacharide pentapeptide murein units (uncrosslinked, middle of chain) [periplasm] => H+ [cytosol] + Undecaprenyl diphosphate [cytosol] + Three linked disacharide pentapeptide murein units (uncrosslinked, middle of chain) [periplasm]
   Genes: WP_092575020.1

8. Murein crosslinking transpeptidase 1A:(A2pm->D-ala) (periplasm) (MCTP2App)
   Three linked disacharide pentapeptide murein units (uncrosslinked, middle of chain) => 2 D-Alanine + Three disacharide linked murein units (pentapeptide crosslinked tetrapeptide (A2pm->D-ala) tetrapeptide corsslinked tetrapeptide (A2pm->D-ala)) (middle of chain)  (periplasm)
   Genes: WP_092580942.1

9. Murein D,D-carboxypeptidase (murein5px4px4p) (periplasm) (MDDCP2pp), EC 3.4.16.4
   H2O + Three disacharide linked murein units (pentapeptide crosslinked tetrapeptide (A2pm->D-ala) tetrapeptide corsslinked tetrapeptide (A2pm->D-ala)) (middle of chain) => D-Alanine + Three disacharide linked murein units (tetrapeptide crosslinked tetrapeptide (A2pm->D-ala) & tetrapeptide corsslinked tetrapeptide (A2pm->D-ala)) (middle of chain)  (periplasm)